Cell wall organisation > hemicellulose > xyloglucan > modification and degradation > xyloglucan O-acetyltransferase (AXY4)
Quercus lobata, MapMan bin assignment (PLAZA 5.0)

Identifier: 21.2.1.2.2
Parent bin: Cell wall organisation > hemicellulose > xyloglucan > modification and degradation

Genes assigned to this bin (1):
- TBL27 (TRICHOME BIREFRINGENCE-LIKE 27)
